A KEGG organism pathway
Organism: Mycolicibacterium moriokaense (Prokaryotes > Bacteria > Actinomycetota > Mycolicibacterium)
Projected from a reference pathway through KEGG orthologs, so not all of it need apply to this organism.

Reactions
- 5-Hydroxy-L-tryptophan => Serotonin. 5-Hydroxy-L-tryptophan <=> Serotonin + CO2 (R02701, EC 4.1.1.28). Catalysed by aromatic-L-amino-acid/L-tryptophan decarboxylase: MMOR_34200.
- L-Tryptophan => Tryptamine. L-Tryptophan <=> Tryptamine + CO2 (R00685, EC 4.1.1.105, 4.1.1.28). Catalysed by aromatic-L-amino-acid/L-tryptophan decarboxylase: MMOR_34200.
- 3-Hydroxyanthranilate => Cinnavalininate. 2 3-Hydroxyanthranilate + 4 Oxygen <=> Cinnavalininate + 2 Superoxide + 2 Hydrogen peroxide + 2 H+ (R02670, EC 1.11.1.21, 1.11.1.6). Catalysed by catalase: MMOR_09250; catalase-peroxidase: katG2 (MMOR_34420).
- Indole-3-acetaldehyde => Indole-3-acetate. Indole-3-acetaldehyde + NAD+ + H2O <=> Indole-3-acetate + NADH + H+ (R02678, EC 1.2.1.3). Catalysed by aldehyde dehydrogenase (NAD+): MMOR_58300, MMOR_00860, MMOR_01960, MMOR_03080, MMOR_06070, aldA_1 (MMOR_13230), MMOR_15470, MMOR_19120, MMOR_24100, MMOR_28260, MMOR_32470, MMOR_38730, MMOR_42090, MMOR_42800, MMOR_44880, MMOR_45540, aldA_2 (MMOR_46880), MMOR_47150.
- (Indol-3-yl)acetamide => Indole-3-acetate. (Indol-3-yl)acetamide + H2O <=> Indole-3-acetate + Ammonia (R03096, EC 3.5.1.4). Catalysed by amidase: MMOR_06370, MMOR_14420, MMOR_15920, amiB2 (MMOR_21430), MMOR_22670, amiA2 (MMOR_27740), MMOR_42430.
- 3-Indoleacetonitrile => Indole-3-acetate. 3-Indoleacetonitrile + 2 H2O <=> Indole-3-acetate + Ammonia (R03093, EC 3.5.5.1). Catalysed by nitrilase: MMOR_47320.
- 3-Indoleacetonitrile => (Indol-3-yl)acetamide. (Indol-3-yl)acetamide <=> 3-Indoleacetonitrile + H2O (R04020, EC 4.2.1.84). Catalysed by nitrile hydratase subunit alpha: nthA (MMOR_55430); nitrile hydratase subunit beta: MMOR_55440.
- 3-Hydroxykynurenamine => 4,8-Dihydroxyquinoline. 3-Hydroxykynurenamine + Oxygen <=> 4,8-Dihydroxyquinoline + Ammonia + Hydrogen peroxide (R04907, EC 1.4.3.4). Catalysed by monoamine oxidase: MMOR_55320, MMOR_08500, MMOR_49680.
- 2-Oxoadipate => Glutaryl-CoA. 2-Oxoadipate + CoA + NAD+ <=> Glutaryl-CoA + CO2 + NADH + H+ (R01933, EC 1.2.1.-). Catalysed by dihydrolipoyl dehydrogenase: lpdA (MMOR_58700).
- Crotonoyl-CoA => (S)-3-Hydroxybutanoyl-CoA. (S)-3-Hydroxybutanoyl-CoA <=> Crotonoyl-CoA + H2O (R03026, EC 4.2.1.17). Catalysed by enoyl-CoA hydratase: MMOR_17900, MMOR_24760, MMOR_37350, echA17 (MMOR_44140); 3-hydroxyacyl-CoA dehydrogenase / enoyl-CoA hydratase / 3-hydroxybutyryl-CoA epimerase: MMOR_14380.
- (S)-3-Hydroxybutanoyl-CoA => Acetoacetyl-CoA. (S)-3-Hydroxybutanoyl-CoA + NAD+ <=> Acetoacetyl-CoA + NADH + H+ (R01975, EC 1.1.1.35). Catalysed by 3-hydroxyacyl-CoA dehydrogenase / enoyl-CoA hydratase / 3-hydroxybutyryl-CoA epimerase: MMOR_14380.
- Acetoacetyl-CoA => Acetyl-CoA. 2 Acetyl-CoA <=> CoA + Acetoacetyl-CoA (R00238, EC 2.3.1.9). Catalysed by acetyl-CoA C-acetyltransferase: MMOR_00790, MMOR_01020, MMOR_01800, MMOR_05890, MMOR_05910, MMOR_06110, fadA6 (MMOR_11990), MMOR_12160, MMOR_12430, MMOR_14370, MMOR_15600, MMOR_16210, MMOR_17940, MMOR_22390, MMOR_33330, MMOR_45160, MMOR_48010.
- 5-Hydroxykynurenine => 5-Hydroxykynurenamine. 5-Hydroxykynurenamine + CO2 <=> 5-Hydroxykynurenine (R04909, EC 4.1.1.28). Catalysed by aromatic-L-amino-acid/L-tryptophan decarboxylase: MMOR_34200.
- 5-Hydroxykynurenamine => 4,6-Dihydroxyquinoline. 5-Hydroxykynurenamine + H2O + Oxygen <=> 4,6-Dihydroxyquinoline + Ammonia + Hydrogen peroxide + H2O (R04908, EC 1.4.3.4). Catalysed by monoamine oxidase: MMOR_55320, MMOR_08500, MMOR_49680.
- Serotonin => 5-Hydroxyindoleacetaldehyde. Serotonin + H2O + Oxygen <=> 5-Hydroxyindoleacetaldehyde + Ammonia + Hydrogen peroxide (R02908, EC 1.4.3.4). Catalysed by monoamine oxidase: MMOR_55320, MMOR_08500, MMOR_49680.
- 5-Hydroxyindoleacetaldehyde => 5-Hydroxyindoleacetate. 5-Hydroxyindoleacetaldehyde + NAD+ + H2O <=> 5-Hydroxyindoleacetate + H+ + NADH (R04903, EC 1.2.1.3). Catalysed by aldehyde dehydrogenase (NAD+): MMOR_58300, MMOR_00860, MMOR_01960, MMOR_03080, MMOR_06070, aldA_1, MMOR_15470, MMOR_19120, MMOR_24100, MMOR_28260, MMOR_32470, MMOR_38730, MMOR_42090, MMOR_42800, MMOR_44880, MMOR_45540, aldA_2, MMOR_47150.
- Tryptamine => Indole-3-acetaldehyde. Tryptamine + H2O + Oxygen <=> Indole-3-acetaldehyde + Ammonia + Hydrogen peroxide (R02173, EC 1.4.3.4). Catalysed by monoamine oxidase: MMOR_55320, MMOR_08500, MMOR_49680.

This pathway is Tryptophan metabolism - Mycolicibacterium moriokaense.
KEGG pathway mmor00380
Class: Metabolism > Amino acid metabolism
